# RNA processing > organelle machinery > RNA modification > tRNA modification > MnmA pathway > tRNA thiouridylase

Organism: Oryza alta
Source: MapMan bin assignment (PLAZA 5.0)

Genes assigned to this bin (2):
- GWHGAZTO000745
- GWHGAZTO022380

Identifier: 16.11.3.1.1.1
Parent bin: RNA processing > organelle machinery > RNA modification > tRNA modification > MnmA pathway
